Glyoxylate and dicarboxylate metabolism in unclassified Candidatus Gastranaerophilales (metagenomic species pangenome msp_1835)
Subsystem of Gut microbiome atlas model msp_1835, a genome-scale metabolic model of unclassified Candidatus Gastranaerophilales (metagenomic species pangenome msp_1835). It holds 5 reactions.
The model file names no subsystems; reactions are grouped by the subsystem or pathway that their identifiers have in BiGG, VMH, KEGG or MetaCyc, so a group may be only a fragment of its pathway.

reaction | equation | compartment | EC | gene rule | PMID
rxn00245: (R,R)-Tartrate hydro-lyase | Tartrate => H2O + Oxaloacetate | cytosol | 4.2.1.32, 4.2.1.81 | - | -
rxn00328: 4-Hydroxy-2-oxoglutarate glyoxylate-lyase | 4-Hydroxy-2-oxoglutarate => Pyruvate + Glyoxalate | cytosol | 4.1.3.16, 4.1.1.3, 4.1.2.14 | - | -
rxn00908: glycine synthase | NAD + Glycine + Tetrahydrofolate <=> NADH + CO2 + NH3 + 5-10-Methylenetetrahydrofolate | cytosol | 2.1.2.10 | - | -
rxn00980: 2-Phosphoglycolate phosphohydrolase | H2O + 2-Phosphoglycolate => Phosphate + H+ + Glycolate | cytosol | 3.1.3.18 | - | -
rxn00333: (S)-2-Hydroxy-acid:oxygen 2-oxidoreductase | O2 + Glycolate => H2O2 + Glyoxalate | cytosol | 1.1.3.15 | - | -